Organism: Methylocystis bryophila. Proteins placed by automatic annotation (unreviewed entries).

Sub-pathway: glycine from L-serine
Step 1 of 1: glycine hydroxymethyltransferase (EC 2.1.2.1). Genes: glyA (B1812_20575, A0A1W6MZS8)
  (6R)-5,10-methylene-5,6,7,8-tetrahydrofolate + glycine + H2O = (6S)-5,6,7,8-tetrahydrofolate + L-serine [RHEA:15481]

Pathway: glycine biosynthesis (amino-acid biosynthesis) in Methylocystis bryophila.
